A KEGG organism pathway
Organism: Pseudomonas monteilii SB3078 (Prokaryotes > Bacteria > other Gammaproteobacteria > Pseudomonas)
Genes are placed on KEGG's reference pathway by orthology. The organism may not use every step.

Reaction sequence 1:
Step 1: Benzene => cis-1,2-Dihydrobenzene-1,2-diol. Benzene + Oxygen + NADH + H+ <=> cis-1,2-Dihydrobenzene-1,2-diol + NAD+ (R03543, EC 1.14.12.3). Catalysed by benzene/toluene/chlorobenzene dioxygenase subunit alpha: X969_10930; benzene/toluene/chlorobenzene dioxygenase subunit beta: X969_10935; benzene/toluene/chlorobenzene dioxygenase ferredoxin component: X969_10940; benzene/toluene/chlorobenzene dioxygenase ferredoxin reductase component: X969_10945.
Step 2: cis-1,2-Dihydrobenzene-1,2-diol => Catechol. cis-1,2-Dihydrobenzene-1,2-diol + NAD+ <=> Catechol + NADH + H+ (R00812, EC 1.3.1.19). Catalysed by cis-1,2-dihydrobenzene-1,2-diol/chlorobenzene dihydrodiol dehydrogenase: X969_10950.
Step 3: New starting compound: Toluene => Toluene-cis-dihydrodiol. Toluene + Oxygen + NADH + H+ <=> Toluene-cis-dihydrodiol + NAD+ (R03559, EC 1.14.12.11). Catalysed by benzene/toluene/chlorobenzene dioxygenase subunit alpha: X969_10930; benzene/toluene/chlorobenzene dioxygenase subunit beta: X969_10935; benzene/toluene/chlorobenzene dioxygenase ferredoxin component: X969_10940; benzene/toluene/chlorobenzene dioxygenase ferredoxin reductase component: X969_10945.
Step 4: Toluene-cis-dihydrodiol => 2,3-Dihydroxytoluene. Toluene-cis-dihydrodiol + NAD+ <=> 2,3-Dihydroxytoluene + NADH + H+ (R04088, EC 1.3.1.19). Catalysed by cis-1,2-dihydrobenzene-1,2-diol/chlorobenzene dihydrodiol dehydrogenase: X969_10950.

Further reactions:
4-Methylcatechol => 3-Methyl-cis,cis-hexadienedioate. 4-Methylcatechol + Oxygen <=> 3-Methyl-cis,cis-hexadienedioate (R05299, EC 1.13.11.1). Catalysed by catechol 1,2-dioxygenase: X969_13150, X969_15285.
3-Methyl-cis,cis-hexadienedioate => 4-Methylmuconolactone. 4-Methylmuconolactone <=> 3-Methyl-cis,cis-hexadienedioate (R05300, EC 5.5.1.1). Catalysed by muconate cycloisomerase: X969_15295.
3-Methyl-cis,cis-hexadienedioate <=> 3-Methylmuconolactone (R09229, EC 5.5.1.1). Catalysed by muconate cycloisomerase: X969_15295.
3-Chloro-2-methyldienelactone => 3-Chloro-2-methylmaleylacetate. 3-Chloro-2-methyldienelactone + H2O <=> 3-Chloro-2-methylmaleylacetate (R09220, EC 3.1.1.45). Catalysed by carboxymethylenebutenolidase: X969_10805.
2-Chloro-5-methyl-cis-dienelactone => 2-Chloro-5-methylmaleylacetate. 2-Chloro-5-methyl-cis-dienelactone + H2O <=> 2-Chloro-5-methylmaleylacetate (R09222, EC 3.1.1.45). Catalysed by carboxymethylenebutenolidase: X969_10805.

Name of this pathway: Toluene degradation - Pseudomonas monteilii SB3078
KEGG pathway pmon00623
Class: Metabolism > Xenobiotics biodegradation and metabolism

Modules complete in this genome:
Benzene/toluene degradation, benzene => catechol / toluene => 3-methylcatechol (M00547)
